Organism: Colletotrichum shisoi. Proteins placed by automatic annotation (unreviewed entries).

Member: triose-phosphate isomerase (EC 5.3.1.1). Genes: CSHISOI_10021 (A0A5Q4BFD6), Tpi-1 (CSHISOI_05054, A0A5Q4BTQ0)
  D-glyceraldehyde 3-phosphate = dihydroxyacetone phosphate [RHEA:18585]
Member: phosphoenolpyruvate carboxykinase (ATP) (EC 4.1.1.49). Genes: Acu-6 (CSHISOI_02322, A0A5Q4C2H4)
  oxaloacetate + ATP = phosphoenolpyruvate + ADP + CO2 [RHEA:18617]
Member: pyruvate carboxylase (EC 6.4.1.1). Genes: Pyc (CSHISOI_00469, A0A5Q4C6J4)
  hydrogencarbonate + pyruvate + ATP = oxaloacetate + ADP + phosphate + H(+) [RHEA:20844]

Pathway: gluconeogenesis (carbohydrate biosynthesis) in Colletotrichum shisoi.
